L-isoleucine biosynthesis in Flavobacterium nackdongense

Class: Amino-acid biosynthesis. Proteins placed by automatic annotation (unreviewed entries).

Sub-pathway: L-isoleucine from 2-oxobutanoate
Step 1 of 4: acetolactate synthase (EC 2.2.1.6). Genes: ilvN (E1750_02020, A0A4P6Y5W5), ilvB (E1750_02015, A0A4P6YAC1)
  2 pyruvate + H(+) = (2S)-2-acetolactate + CO2 [RHEA:25249]
Step 3 of 4: dihydroxy-acid dehydratase (EC 4.2.1.9). Genes: ilvD (E1750_02010, A0A4P6YA76)
  (2R)-2,3-dihydroxy-3-methylbutanoate = 3-methyl-2-oxobutanoate + H2O [RHEA:24809]
  (2R,3R)-2,3-dihydroxy-3-methylpentanoate = (S)-3-methyl-2-oxopentanoate + H2O [RHEA:27694]

Not placed at a step:
Other members. Genes: ilvC (E1750_02025, A0A4P6YAI5)
